Bacteriochlorophyll biosynthesis in Dactylococcopsis salina PCC 8305

Class: Porphyrin-containing compound metabolism. Proteins placed by automatic annotation (unreviewed entries).

Member: ferredoxin:protochlorophyllide reductase (ATP-dependent) (EC 1.3.7.7). Genes: chlB (Dacsa_1832, K9YWI4)
  chlorophyllide a + oxidized 2[4Fe-4S]-[ferredoxin] + 2 ADP + 2 phosphate = protochlorophyllide a + reduced 2[4Fe-4S]-[ferredoxin] + 2 ATP + 2 H2O [RHEA:28202]
